# Chromatin organisation > nucleosome remodeling > other chromatin remodeling activities > SSO1653-like group

Organism: Oryza sativa ssp. japonica
Source: MapMan bin assignment (PLAZA 5.0)

Chromatin organisation > nucleosome remodeling > other chromatin remodeling activities > SSO1653-like group > chromatin remodeling factor (SHPRH) (1):
- LOC4325745 (F-box protein At3g54460)

Chromatin organisation > nucleosome remodeling > other chromatin remodeling activities > SSO1653-like group > chromatin remodeling factor (Mot1) (1):
LOC4328386

Chromatin organisation > nucleosome remodeling > other chromatin remodeling activities > SSO1653-like group > chromatin remodeling factor (ERCC6) (4):
LOC4338212, LOC4337517, LOC9266414, CSB

Identifier: 12.4.8.2
Parent bin: Chromatin organisation > nucleosome remodeling > other chromatin remodeling activities
Child terms with annotated genes: Chromatin organisation > nucleosome remodeling > other chromatin remodeling activities > SSO1653-like group > chromatin remodeling factor (SHPRH) (1); Chromatin organisation > nucleosome remodeling > other chromatin remodeling activities > SSO1653-like group > chromatin remodeling factor (Mot1) (1); Chromatin organisation > nucleosome remodeling > other chromatin remodeling activities > SSO1653-like group > chromatin remodeling factor (ERCC6) (4)
